# Alanine, aspartate and glutamate metabolism - Ruminococcus torques
KEGG pathway rto00250
Organism: Ruminococcus torques (Prokaryotes > Bacteria > Clostridia > Mediterraneibacter)
The steps and any description are KEGG's general ones. This genome's genes are matched to them by orthology.
Class: Metabolism > Amino acid metabolism

[Reactions]
  L-Glutamate <=> Ammonia + 2-Oxoglutarate. L-Glutamate + NADP+ + H2O <=> 2-Oxoglutarate + Ammonia + NADPH + H+ (R00248, EC 1.4.1.13, 1.4.1.4). Catalysed by glutamate dehydrogenase (NADP+): RTO_19900; glutamate synthase (NADPH) large chain: RTO_15840; glutamate synthase (NADPH) small chain: RTO_06290, RTO_15850, RTO_21770.
  L-Glutamine + 2-Oxoglutarate => L-Glutamate. 2 L-Glutamate + NADP+ <=> L-Glutamine + 2-Oxoglutarate + NADPH + H+ (R00114, EC 1.4.1.13). Catalysed by glutamate synthase (NADPH) large chain: RTO_15840; glutamate synthase (NADPH) small chain: RTO_06290, RTO_15850, RTO_21770.
  L-Glutamate => L-Glutamine. ATP + L-Glutamate + Ammonia <=> ADP + Orthophosphate + L-Glutamine (R00253, EC 6.3.1.2). Catalysed by glutamine synthetase: RTO_14420, RTO_29470.
  L-Glutamine => Ammonia + L-Glutamate. L-Glutamine + H2O <=> L-Glutamate + Ammonia (R00256, EC 6.3.5.5). Catalysed by carbamoyl-phosphate synthase large subunit: RTO_26230, RTO_27210; carbamoyl-phosphate synthase small subunit: RTO_26220.
  L-Glutamine => Carbamoyl phosphate. 2 ATP + L-Glutamine + HCO3- + H2O <=> 2 ADP + Orthophosphate + L-Glutamate + Carbamoyl phosphate (R00575, EC 6.3.5.5). Catalysed by carbamoyl-phosphate synthase large subunit: RTO_26230, RTO_27210; carbamoyl-phosphate synthase small subunit: RTO_26220.
  L-Glutamine => D-Glucosamine 6-phosphate. L-Glutamine + D-Fructose 6-phosphate <=> L-Glutamate + D-Glucosamine 6-phosphate (R00768, EC 2.6.1.16). Catalysed by glutamine---fructose-6-phosphate transaminase (isomerizing): RTO_15290.
  L-Glutamine => 5-Phosphoribosylamine. 5-Phosphoribosylamine + Diphosphate + L-Glutamate <=> L-Glutamine + 5-Phospho-alpha-D-ribose 1-diphosphate + H2O (R01072, EC 2.4.2.14). Catalysed by amidophosphoribosyltransferase: RTO_17210.
  L-Alanine <=> Pyruvate. L-Alanine + 2-Oxoglutarate <=> Pyruvate + L-Glutamate (R00258, EC 2.6.1.2). Catalysed by alanine-synthesizing transaminase: RTO_18920.
  L-Aspartate <=> Oxaloacetate. L-Aspartate + 2-Oxoglutarate <=> Oxaloacetate + L-Glutamate (R00355, EC 2.6.1.1). Catalysed by aspartate aminotransferase: RTO_17910.
  L-Aspartate => Oxaloacetate. L-Aspartate + H2O + Oxygen <=> Oxaloacetate + Ammonia + Hydrogen peroxide (R00357, EC 1.4.3.16). Catalysed by L-aspartate oxidase: RTO_13580.
  L-Aspartate => L-Asparagine. ATP + L-Aspartate + Ammonia <=> AMP + Diphosphate + L-Asparagine (R00483, EC 6.3.1.1). Catalysed by aspartate--ammonia ligase: RTO_15950.
  L-Aspartate <=> L-Asparagine. ATP + L-Aspartate + L-Glutamine + H2O <=> AMP + Diphosphate + L-Asparagine + L-Glutamate (R00578, EC 6.3.5.4). Catalysed by asparagine synthase (glutamine-hydrolysing): RTO_06950, RTO_16880.
  L-Aspartate => N6-(1,2-Dicarboxyethyl)-AMP. GTP + IMP + L-Aspartate <=> GDP + Orthophosphate + N6-(1,2-Dicarboxyethyl)-AMP (R01135, EC 6.3.4.4). Catalysed by adenylosuccinate synthase: RTO_18690.
  N6-(1,2-Dicarboxyethyl)-AMP => Fumarate. N6-(1,2-Dicarboxyethyl)-AMP <=> Fumarate + AMP (R01083, EC 4.3.2.2). Catalysed by adenylosuccinate lyase: RTO_17220.
  L-Aspartate => N-Carbamoyl-L-aspartate. Carbamoyl phosphate + L-Aspartate <=> Orthophosphate + N-Carbamoyl-L-aspartate (R01397, EC 2.1.3.2). Catalysed by aspartate carbamoyltransferase catalytic subunit: RTO_27450; aspartate carbamoyltransferase regulatory subunit: RTO_27440.
  L-Aspartate => N-(L-Arginino)succinate. ATP + L-Citrulline + L-Aspartate <=> AMP + Diphosphate + N-(L-Arginino)succinate (R01954, EC 6.3.4.5). Catalysed by argininosuccinate synthase: RTO_26370.
  N-(L-Arginino)succinate => Fumarate. N-(L-Arginino)succinate <=> Fumarate + L-Arginine (R01086, EC 4.3.2.1). Catalysed by argininosuccinate lyase: RTO_03750.
